AMP biosynthesis via salvage pathway in Lentzea albidocapillata

Class: Purine metabolism. Proteins placed by automatic annotation (unreviewed entries).

Sub-pathway: AMP from ADP
Step 1 of 1: adenylate kinase (EC 2.7.4.3). Genes: adk (SAMN05660733_00909, A0A1W2B0W7)
  AMP + ATP = 2 ADP [RHEA:12973]

Sub-pathway: AMP from adenine
Step 1 of 1: adenine phosphoribosyltransferase (EC 2.4.2.7). Genes: apt (SAMN05660733_05140, A0A1W2F7K0)
  AMP + diphosphate = 5-phospho-alpha-D-ribose 1-diphosphate + adenine [RHEA:16609]
